# Nitrogen metabolism - Candidatus Lucifugimonas marina
KEGG pathway lmaj00910
Organism: Candidatus Lucifugimonas marina (Prokaryotes > Bacteria > Chloroflexota > Lucifugimonas)
The steps and any description are KEGG's general ones. This genome's genes are matched to them by orthology.
Only part of this genome's gene assignments is listed here.
Class: Metabolism > Energy metabolism

Reactions
  Nitrous oxide => Nitrogen. Nitrogen + 2 Ferricytochrome c + H2O <=> Nitrous oxide + 2 Ferrocytochrome c + 2 H+ (R02804, EC 1.7.2.4). Catalysed by nitrous-oxide reductase: nosZ (GKN94_06175).
  L-Glutamine => L-Glutamate. 2 L-Glutamate + 2 Oxidized ferredoxin <=> L-Glutamine + 2-Oxoglutarate + 2 Reduced ferredoxin + 2 H+ (R00021, EC 1.4.7.1). Catalysed by glutamate synthase (ferredoxin): gltB (GKN94_11920).
  L-Glutamate <=> Ammonia. L-Glutamate + NADP+ + H2O <=> 2-Oxoglutarate + Ammonia + NADPH + H+ (R00248, EC 1.4.1.13). Catalysed by glutamate synthase (NADPH) small chain: gltD (GKN94_11925).
  L-Glutamine => L-Glutamate. 2 L-Glutamate + NADP+ <=> L-Glutamine + 2-Oxoglutarate + NADPH + H+ (R00114, EC 1.4.1.13). Catalysed by glutamate synthase (NADPH) small chain: gltD.
